Organism: Ostreococcus lucimarinus
Source: MapMan bin assignment (Mercator4 X4, Ensembl Plants 39)

Genes assigned to this bin (1):
- OSTLU_49932 (hypothetical protein)

MapMan bin: Vesicle trafficking > autophagosome formation > ATG8/ATG12 conjugation system > ATG7 ATG8/12-activating E1 protein
Identifier: 22.5.3.3
Parent bin: Vesicle trafficking > autophagosome formation > ATG8/ATG12 conjugation system
